ω-hydroxylation of caprate and laurate

Organism: Zea mays CML333
Source: MaizeGDB_E2P2_CML333 E2P2 pathway table (computationally predicted pathway/genome database)

Identifier: PWY-6465
Pathway class: Unusual Fatty Acid Biosynthesis
Evidence in the reference record: computational

Summary (from the reference record of this pathway):
Plant membranes have a large component of fatty acids, which help in controlling the permeability of the membrane to solutes moving in and out of cells. A number of cytochrome P450 enzymes participate in fatty acid biosynthesis. Similar to mammalian fatty acid biosynthetic enzymes, plants also posses ω-fatty acid hydroxylases. In A thaliana, a ω-fatty acid hydroxylase which catalyzes the ω-hydroxylation of saturated and unsaturated fatty acids [PMID 18544608]. Omega fatty acids are postulated to play major roles in plant development and plant defense. In Petunia x hybrida the characterization of diverse fatty acids in the flower development stages and the enzymes catalyzing them indicate a significant role in stigma-pollen recognition [PMID 10664841]. Hydroxylated fatty acids are components of cutin and suberin and play a protective role and deflecting microbial attack.

Steps:
1. decanoyl-CoA + H2O => H+ + decanoate + coenzyme A (EC 3.1.2.2; RXN-9628)
   enzyme: palmitoyl-CoA hydrolase, encoded by Zm00026ab102750, Zm00026ab146390, Zm00026ab432280

Genes (3): Zm00026ab102750, Zm00026ab146390, Zm00026ab432280
